Lysine metabolism in Alloiococcus otitis ATCC 51267
Subsystem of AGORA2 Alloiococcus otitis ATCC 51267, a genome-scale metabolic model of Alloiococcus otitis ATCC 51267, version 2.01. It holds 3 reactions and 3 genes.

reaction | equation | compartment | EC | gene rule | PMID
DAPDA: N-acetyl-L,L-diaminopimelate deacetylase | Water + N6-Acetyl-LL-2,6-diaminoheptanedioate <=> LL-2,6-Diaminoheptanedioate + Acetate | cytosol | 3.5.1.47 | HMPREF9698_RS06050 or HMPREF9698_RS00955 | -
DAPDC: diaminopimelate decarboxylase | meso-2,6-Diaminoheptanedioate + proton => Carbon dioxide + L-lysine | cytosol | 4.1.1.20 | HMPREF9698_RS00965 | -
L2A6ODs: L-2-Amino-6-oxopimelate conversion to 2,3,4,5-Tetrahydrodipicolinate (spontaneous) | L-2-Amino-6-oxopimelate => Water + proton + 2,3,4,5-Tetrahydrodipicolinate | cytosol | - | - | -

Genes: HMPREF9698_RS06050, HMPREF9698_RS00955, HMPREF9698_RS00965